L-tryptophan degradation via kynurenine pathway in Duganella phyllosphaerae

Class: Amino-acid degradation. Proteins placed by automatic annotation (unreviewed entries).

Sub-pathway: L-kynurenine from L-tryptophan
Step 1 of 2: tryptophan 2,3-dioxygenase (EC 1.13.11.11). Genes: kynA (DUPY_38950, A0A1E7WEF0)
  L-tryptophan + O2 = N-formyl-L-kynurenine [RHEA:24536]
